Organism: Homo sapiens

Components:
1. POR (NADPH--cytochrome P450 reductase, UniProt P16435)
2. CYB5R2 (NADH-cytochrome b5 reductase 2, UniProt Q6BCY4)
3. FCHSD1 (F-BAR and double SH3 domains protein 1, UniProt Q86WN1)
4. TMEM40 (Transmembrane protein 40, UniProt Q8WWA1)
5. RHCG (Ammonium transporter Rh type C, UniProt Q9UBD6)
6. RNF115 (E3 ubiquitin-protein ligase RNF115, UniProt Q9Y4L5)

hu.MAP: huMAP3_07484.1
Evidence: machine learning method evidence used in automatic assertion (ECO:0008004)

Complex: Predicted complex CYB5R2-FCHSD1-POR-RHCG and others
Complex Portal accession: CPX-15119